L-proline degradation into L-glutamate in Capnocytophaga canimorsus Cc5

Class: Amino-acid degradation. Proteins placed by automatic annotation (unreviewed entries).

Sub-pathway: L-glutamate from L-proline
Step 2 of 2: L-glutamate gamma-semialdehyde dehydrogenase (EC 1.2.1.88). Genes: Ccan_07200 (F9YTH8)
  L-glutamate 5-semialdehyde + NAD(+) + H2O = L-glutamate + NADH + 2 H(+) [RHEA:30235]
